TRNA-queuosine biosynthesis in Pontiella sulfatireligans

Class: tRNA modification. Proteins placed by automatic annotation (unreviewed entries).

Member: preQ1 synthase (EC 1.7.1.13). Genes: queF (SCARR_00538, A0A6C2UEA2)
  7-aminomethyl-7-carbaguanine + 2 NADP(+) = 7-cyano-7-carbaguanine + 2 NADPH + 3 H(+) [RHEA:13409]
Member: tRNA-guanosine(34) preQ1 transglycosylase (EC 2.4.2.29). Genes: tgt (SCARR_05017, A0A6C2URG2)
  7-aminomethyl-7-carbaguanine + guanosine(34) in tRNA = 7-aminomethyl-7-carbaguanosine(34) in tRNA + guanine [RHEA:24104]
Member: S-adenosylmethionine:tRNA ribosyltransferase-isomerase (EC 2.4.99.17). Genes: queA (SCARR_02148, A0A6C2UJ07)
  7-aminomethyl-7-carbaguanosine(34) in tRNA + S-adenosyl-L-methionine = epoxyqueuosine(34) in tRNA + adenine + L-methionine + 2 H(+) [RHEA:32155]
